S-adenosyl-L-methionine biosynthesis in Anditalea andensis

Class: Amino-acid biosynthesis. Proteins placed by automatic annotation (unreviewed entries).

Sub-pathway: S-adenosyl-L-methionine from L-methionine
Step 1 of 1: methionine adenosyltransferase (EC 2.5.1.6). Genes: metK (EL17_12900, A0A074KTF9)
  L-methionine + ATP + H2O = S-adenosyl-L-methionine + phosphate + diphosphate [RHEA:21080]
